L-leucine biosynthesis in Corynespora cassiicola Philippines

Class: Amino-acid biosynthesis. Proteins placed by automatic annotation (unreviewed entries).

Sub-pathway: L-leucine from 3-methyl-2-oxobutanoate
Step 2 of 4: 3-isopropylmalate dehydratase (EC 4.2.1.33). Genes: BS50DRAFT_343107 (A0A2T2NVT1)
  (2R,3S)-3-isopropylmalate = (2S)-2-isopropylmalate [RHEA:32287]
Step 3 of 4: 3-isopropylmalate dehydrogenase (EC 1.1.1.85). Genes: BS50DRAFT_174425 (A0A2T2P5J4), BS50DRAFT_567628 (A0A2T2PBV4)
  (2R,3S)-3-isopropylmalate + NAD(+) = 4-methyl-2-oxopentanoate + CO2 + NADH [RHEA:32271]
